XMP biosynthesis via de novo pathway in Pseudomonas putida KT2440

Class: Purine metabolism. Proteins placed by automatic annotation (unreviewed entries).

Sub-pathway: XMP from IMP
Step 1 of 1: IMP dehydrogenase (EC 1.1.1.205). Genes: guaB (PP_1031, Q88P22)
  IMP + NAD(+) + H2O = XMP + NADH + H(+) [RHEA:11708]
